Organism: Brassica oleracea
Source: PlantRegMap (part 9 of 9)

Genes with the motif in their promoter, continued:
LOC106334191 LOC106324980 LOC106320257 LOC106330752 LOC106309247 LOC106332777 LOC106296202 LOC106310590 LOC106342140 LOC106302142 LOC106304929 LOC106331895 LOC106310239 LOC106317607 LOC106299095 LOC106315948 LOC106342717 LOC106309794 LOC106315462 LOC106323903 LOC106318273 LOC106329605 LOC106318838 LOC106295239 LOC106343534
LOC106305611 LOC106324390 LOC106324652 LOC106336298 LOC106309806 LOC106293756 LOC106313246 LOC106300069 LOC106319372 LOC106309031 LOC106327975 LOC106337289 LOC106339676 LOC106326637 LOC106320637 LOC106318803 LOC106337626 LOC106306532 LOC106316312 LOC106316755 LOC106323690 LOC106335574 LOC106334546 LOC106320496 LOC106304459
LOC106320492 LOC106301349 LOC106307405 LOC106322781 LOC106310321 LOC106315733 LOC106307319 LOC106295389 LOC106304093 LOC106340181 LOC106306496 LOC106317658 LOC106338288 LOC106315897 LOC106300304 LOC106293796 LOC106317733 LOC106313062 LOC106307307 LOC106327522 LOC106308089 LOC106343936 LOC106311973 LOC106313681 LOC106320578
LOC106317943 LOC106298230 LOC106337081 LOC106295220 LOC106336989 LOC106344608 LOC106312322 LOC106339220 LOC106335625 LOC106318383 LOC106299319 LOC106293270 LOC106320328 LOC106293296 LOC106337312 LOC106304075 LOC106319452 LOC106339586 LOC106307063 LOC106318572 LOC106323570 LOC106329732 LOC106333202 LOC106305688 LOC106332959
LOC106308992 LOC106325685 LOC106342480 LOC106337488 LOC106338768 LOC106342766 LOC106324858 LOC106342920 LOC106328595 LOC106332942 LOC106336094 LOC106340028 LOC106331061 LOC106334324 LOC106307160 LOC106296838 LOC106328112 LOC106308407 LOC106302319 LOC106307349 LOC106299467 LOC106313555 LOC106340324 LOC106303250 LOC106337486
LOC106304334 LOC106310047 LOC106334184 LOC106318386 LOC106303870 LOC106305477 LOC106297310 LOC106311898 LOC106299474 LOC106336391 LOC106335823 LOC106343250 LOC106339646 LOC106293409 LOC106328665 LOC106343139 LOC106292692 LOC106301080 LOC106304678 LOC106339517 LOC106329550 LOC106312441 LOC106307267 LOC106320216 LOC106318155
LOC106312188 LOC106317874 LOC106301091 LOC106303441 LOC106314207 LOC106304434 LOC106328389 LOC106295571 LOC106308286 LOC106294373 LOC106318216 LOC106336324 LOC106313389 LOC106315589 LOC106321161 LOC106333987 LOC106325975 LOC106296544 LOC106342048 LOC106292796 LOC106294410 LOC106339387 LOC106340805 LOC106335041 LOC106324500
LOC106294250 LOC106341976 LOC106308495 LOC106326368 LOC106318862 LOC106300373 LOC106339368 LOC106297088 LOC106308353 LOC106308268 LOC106294838 LOC106309977 LOC106322625 LOC106310557 LOC106327002 LOC106314199 LOC106344146 LOC106294701 LOC106323521 LOC106304549 LOC106342603 LOC106316222 LOC106325786 LOC106296542 LOC106329841
LOC106304126 LOC106323847 LOC106322903 LOC106338555 LOC106298618 LOC106328399 LOC106331268 LOC106334704 LOC106296132 LOC106319559 LOC106307872 LOC106301077 LOC106299461 LOC106329589 LOC106293035 LOC106310615 LOC106306499 LOC106318437 LOC106330623 LOC106313292 LOC106341877 LOC106308934 LOC106335651 LOC106337198 LOC106342284
LOC106293859 LOC106307660 LOC106299257 LOC106313845 LOC106300007 LOC106306009 LOC106304350 LOC106316140 LOC106341972 LOC106301152 LOC106305008 LOC106319790 LOC106293586 LOC106338753 LOC106340031 LOC106297163 LOC106339875 LOC106312680 LOC106317301 LOC106329512 LOC106313679 LOC106341923 LOC106336283 LOC106305234 LOC106313796
LOC106334229 LOC106309973 LOC106333724 LOC106319010 LOC106328396 LOC106306523 LOC106325412 LOC106302378 LOC106319362 LOC106314463 LOC106303775 LOC106336538 LOC106342745 LOC106323628 LOC106318801 LOC106334685 LOC106336810 LOC106303849 LOC106310621 LOC106304294 LOC106305959 LOC106312371 LOC106293086 LOC106342361 LOC106305153
LOC106315865 LOC106298490 LOC106340030 LOC106304141 LOC106304658 LOC106292766 LOC106315961 LOC106339374 LOC106296651 LOC106331158 LOC106327001 LOC106310217 LOC106337248 LOC106303509 LOC106296215 LOC106325161 LOC106293036 LOC106323242 LOC106336682 LOC106332804 LOC106344831 LOC106293177 LOC106312799 LOC106309199 LOC106314292
LOC106298263 LOC106304285 LOC106317991 LOC106317355 LOC106342628 LOC106318109 LOC106315844 LOC106326631 LOC106336958 LOC106312276 LOC106334393 LOC106318526 LOC106313726 LOC106344496 LOC106296843 LOC106332958 LOC106344702 LOC106319327 LOC106343402 LOC106325402 LOC106305486 LOC106319716 LOC106298988 LOC106336813 LOC106292503
LOC106307271 LOC106306997 LOC106318817 LOC106295327 LOC106331929 LOC106300093 LOC106318480 LOC106310263 LOC106296356 LOC106344165 LOC106310331 LOC106293798 LOC106322494 LOC106296273 LOC106327216 LOC106332329 LOC106326972 LOC106306070 LOC106310578 LOC106312160 LOC106300155 LOC106308347 LOC106315687 LOC106301314 LOC106343630
LOC106320525 LOC106339016 LOC106344641 LOC106341660 LOC106304625 LOC106325316 LOC106313571 LOC106310730 LOC106318373 LOC106306407 LOC106303935 LOC106293967 LOC106332809 LOC106312542 LOC106330533 LOC106342128 LOC106295836 LOC106319253 LOC106295298 LOC106313326 LOC106307378 LOC106295275 LOC106292691 LOC106297565 LOC106337015
LOC106308595 LOC106306917 LOC106332429 LOC106296058 LOC106306568 LOC106313371 LOC106301346 LOC106323227 LOC106335554 LOC106327382 LOC106317633 LOC106310752 LOC106300495 LOC106309524 LOC106300552 LOC106319862 LOC106331338 LOC106293237 LOC106329007 LOC106304479 LOC106344527 LOC106292255 LOC106337013 LOC106336512 LOC106335437
LOC106312047 LOC106326592 LOC106319171 LOC106311818 LOC106302168 LOC106325147 LOC106331411 LOC106325811 LOC106332318 LOC106320501 LOC106300314 LOC106342351 LOC106318944 LOC106335393 LOC106323408 LOC106329336 LOC106340719 LOC106295481 LOC106345142 LOC106336130 LOC106339231 LOC106328639 LOC106333966 LOC106343701 LOC106325424
LOC106345115 LOC106312988 LOC106328096 LOC106339861 LOC106335240 LOC106307611 LOC106325884 LOC106301384 LOC106339294 LOC106340492 LOC106326145 LOC106319419 LOC106303706 LOC106332129 LOC106334311 LOC106299990 LOC106298301 LOC106315458 LOC106331546 LOC106326812 LOC106296102 LOC106306040 LOC106332477 LOC106304822 LOC106301584
LOC106327323 LOC106336795 LOC106320327 LOC106328355 LOC106334032 LOC106329929 LOC106321028 LOC106307993 LOC106303312 LOC106297211 LOC106337116 LOC106306044 LOC106295760 LOC106306464 LOC106328528 LOC106330303 LOC106305755 LOC106333513 LOC106327610 LOC106310431 LOC106320863 LOC106329999 LOC106314024 LOC106342540 LOC106313344
LOC106315595 LOC106298323 LOC106342660 LOC106292268 LOC106310532 LOC106315460 LOC106342283 LOC106343343 LOC106340025 LOC106320294 LOC106315519 LOC106322506 LOC106332188 LOC106329888 LOC106328286 LOC106344026 LOC106319605 LOC106302727 LOC106332229 LOC106316584 LOC106326157 LOC106313861 LOC106343400 LOC106325313 LOC106321877
LOC106322886 LOC106301722 LOC106321652 LOC106343500 LOC106306607 LOC106341462 LOC106319101 LOC106297168 LOC106316583 LOC106302545 LOC106313148 LOC106306572 LOC106306524 LOC106302961 LOC106345125 LOC106313194 LOC106320781 LOC106300006 LOC106342885 LOC106312396 LOC106319710 LOC106306365 LOC106321338 LOC106305902 LOC106335299
LOC106344292 LOC106335815 LOC106294559 LOC106295329 LOC106301656 LOC106336169 LOC106296802 LOC106314604 LOC106330112 LOC106342694 LOC106332035 LOC106317789 LOC106296832 LOC106316446 LOC106330153 LOC106299917 LOC106306269 LOC106318958 LOC106332577 LOC106300147 LOC106345031 LOC106327369 LOC106337461 LOC106306500 LOC106298708
LOC106305968 LOC106323214 LOC106327542 LOC106335087 LOC106306391 LOC106307824 LOC106312128 LOC106321784 LOC106336719 LOC106332488 LOC106331867 LOC106327960 LOC106304665 LOC106320976 LOC106303988 LOC106343265 LOC106342512 LOC106314521 LOC106333579 LOC106336050 LOC106337447 LOC106344077 LOC106331263 LOC106313823 TRNAF-GAA
LOC106319991 LOC106307176 LOC106331195 LOC106335611 LOC106308541 LOC106300608 LOC106324361 LOC106306766 LOC106322158 LOC106328313 LOC106343757 LOC106300321 LOC106320169 LOC106305379 LOC106302081 LOC106340265 LOC106310386 LOC106311661 LOC106342149 LOC106304268 LOC106307618 LOC106338123 LOC106331964 LOC106320869 LOC106336236
LOC106307087 LOC106341161 LOC106322936 LOC106327528 LOC106302325 LOC106339896 LOC106314274 LOC106328199 LOC106300013 LOC106322578 LOC106307781 LOC106298592 LOC106341706 LOC106304705 LOC106295014 LOC106328021 LOC106331080 LOC106319477 LOC106293506 LOC106295432 LOC106327806 LOC106336404 LOC106322530 LOC106335772 LOC106309913
LOC106335534 LOC106296637 LOC106328414 LOC106325651 LOC106343697 LOC106307152 LOC106325603 LOC106324789 LOC106315118 LOC106310634 LOC106324772 LOC106301320 LOC106339485 LOC106336914 LOC106311676 LOC106316026 LOC106340264 LOC106323594 LOC106311092 LOC106327903 LOC106317909 LOC106308729 LOC106308215 LOC106301233 LOC106321477
LOC106318806 LOC106342447 LOC106315558 LOC106316054 LOC106339154 LOC106307674 LOC106342602 LOC106293450 LOC106337755 LOC106330826 LOC106317523 LOC106311964 LOC106298666 LOC106325207 LOC106317467 LOC106306094 LOC106344723 LOC106312451 LOC106309790 LOC106322162 LOC106336801 LOC106337924 LOC106337317 LOC106307013 LOC106336664
LOC106344117 LOC106297448 LOC106316690 LOC106314461 LOC106317065 LOC106297203 LOC106343075 LOC106302046 LOC106342693 LOC106339186 LOC106303778 LOC106320415 LOC106326807 LOC106341400 LOC106301891 LOC106321634 LOC106332192 LOC106297512 LOC106308727 LOC106316834 LOC106295675 LOC106313210 LOC106331483 LOC106341727 LOC106335021
LOC106304027 LOC106340200 LOC106342749 LOC106329788 LOC106306789 LOC106330267 LOC106320620 LOC106308848 LOC106295325 LOC106335327 LOC106327315 LOC106311250 LOC106312841 LOC106293180 LOC106306479 LOC106300377 LOC106329005 LOC106333308 LOC106311207 LOC106316204 LOC106301242 LOC106308521 LOC106319538 LOC106326907 LOC106310079
LOC106313913 LOC106325539 LOC106331023 LOC106295542 LOC106309228 LOC106323281 LOC106340649 LOC106317551 LOC106338307 LOC106328716 LOC106308698 LOC106326166 LOC106336604 LOC106309193 LOC106318414 LOC106313539 LOC106294351 LOC106343562 LOC106341591 LOC106343576 LOC106296431 LOC106318756 LOC106300712 LOC106324374 LOC106335080
LOC106333026 LOC106342438 LOC106325505 LOC106305048 LOC106312686 LOC106294582 LOC106335074 LOC106292974 LOC106294881 LOC106310344 LOC106309763 LOC106319567 LOC106296099 LOC106324560 LOC106313354 LOC106338130 LOC106332123 LOC106317986 LOC106339356 LOC106337239 LOC106333967 LOC106296578 LOC106301157 LOC106307865 LOC106301704
LOC106336838 LOC106338428 LOC106322896 LOC106306939 LOC106305732 LOC106330744 LOC106304680 LOC106293733 LOC106318836 LOC106342123 LOC106316337 LOC106299367 LOC106332632 LOC106339874 LOC106318142 LOC106332410 LOC106321668 LOC106332106 LOC106326681 LOC106300641 LOC106293445 LOC106340210 LOC106296668 LOC106334042 LOC106321210
LOC106322065 LOC106306963 LOC106312328 LOC106344997 LOC106293166 LOC106342817 LOC106334972 LOC106341664 LOC106313341 LOC106326619 LOC106326465 LOC106306643 LOC106335758 LOC106304804 LOC106320271 LOC106293667 LOC106318997 LOC106302416 LOC106331672 LOC106333343 LOC106325961 LOC106303658 LOC106305087 LOC106295922 LOC106320455
LOC106293256 LOC106307679 LOC106332823 LOC106320754 LOC106326379 LOC106331048 LOC106300130 LOC106304766 LOC106333943 LOC106295871 LOC106333256 LOC106323289 LOC106335381 LOC106302121 LOC106325279 LOC106319707 LOC106340714 LOC106337874 LOC106313499 LOC106294930 LOC106297652 LOC106334298 LOC106303503 LOC106304006 LOC106318986
LOC106340452 LOC106304972 LOC106312170 LOC106307196 LOC106338176 LOC106314974 LOC106316201 LOC106306149 LOC106296726 LOC106320197 LOC106325862 LOC106343186 LOC106344064 LOC106329272 LOC106309282 LOC106320740 LOC106323782 LOC106339329 LOC106293924 LOC106323274 LOC106298873 LOC106320536 LOC106339842 LOC106342041 LOC106320728
LOC106310709 LOC106333196 LOC106301723 LOC106310222 LOC106324954 LOC106303154 LOC106341236 LOC106334740 LOC106320841 LOC106340728 LOC106325615 LOC106315423 LOC106338316 LOC106296750 LOC106303545 LOC106318676 LOC106328388 LOC106342820 LOC106329507 LOC106314232 LOC106327411 LOC106324394 LOC106326650 LOC106325785 LOC106332832
LOC106323203 LOC106296735 LOC106316973 LOC106314130 LOC106301510 LOC106331991 LOC106327968 LOC106315655 LOC106319160 LOC106305991 LOC106341601 LOC106328859 LOC106315137 LOC106340807 LOC106334602 LOC106317101 LOC106338420 LOC106298423 LOC106297437 LOC106312524 LOC106301894 LOC106316323 LOC106328030 LOC106294354 LOC106341912
LOC106331922 LOC106342967 LOC106327358 LOC106343849 LOC106319312 LOC106317473 LOC106338873 LOC106293919 LOC106316018 LOC106340012 LOC106315108 LOC106336037 LOC106317783 LOC106316978 LOC106298974 LOC106327095 LOC106324273 LOC106342446 LOC106326657 LOC106294968 LOC106326444 LOC106320425 LOC106292709 LOC106341803 LOC106296377
LOC106343707 LOC106343680 LOC106316781 LOC106335239 LOC106323768 LOC106322387 LOC106340484 LOC106313442 LOC106335824 LOC106293027 LOC106339759 LOC106293596 LOC106338387 LOC106333142 LOC106336943 LOC106329810 LOC106304320 LOC106309060 LOC106327557 LOC106335008 LOC106304523 LOC106343629 LOC106321737 LOC106292706 LOC106317368
LOC106333523 LOC106298141 LOC106333590 LOC106344148 LOC106315615 LOC106317546 LOC106309606 LOC106299031 LOC106317774 LOC106313999 LOC106294789 LOC106312255 LOC106311600 LOC106316079 LOC106301046 LOC106299331 LOC106332437 LOC106335256 LOC106308310 LOC106307667 LOC106296064 LOC106293526 LOC106305226 LOC106342513 LOC106319245
LOC106344315 LOC106313123 LOC106305057 LOC106337247 LOC106296593 LOC106298182 LOC106311943 LOC106341366 LOC106343509 LOC106297828 LOC106332778 LOC106329189 LOC106310973 LOC106328908 LOC106323049 LOC106331424 LOC106342271 LOC106333991 LOC106338691 LOC106344660 LOC106343483 LOC106314718 LOC106299887 LOC106303270 LOC106293594
LOC106322532 LOC106314880 LOC106298473 LOC106344556 LOC106317883 LOC106292309 LOC106343743 LOC106322954 LOC106306537 LOC106301833 LOC106336933 LOC106297178 LOC106311333 LOC106335802 LOC106313133 LOC106340122 LOC106336273 LOC106298161 LOC106328125 LOC106317261 LOC106327973 LOC106292580 LOC106303415 LOC106300196 LOC106313025
LOC106325861 LOC106292462 LOC106325876 LOC106329801 LOC106338320 LOC106302270 LOC106295520 LOC106313112 LOC106337509 LOC106325687 LOC106320864 LOC106292831 LOC106293364 LOC106319088 LOC106336406 LOC106314126 LOC106304553 LOC106333799 LOC106327773 LOC106324114 LOC106312982 LOC106316974 LOC106312252 LOC106336862 LOC106334927
LOC106320445 LOC106308556 LOC106333023 LOC106293213 LOC106337993 LOC106310533 LOC106307287 LOC106336436 LOC106302387 LOC106328931 LOC106326872 LOC106327916 LOC106310253 LOC106327032 LOC106293453 LOC106296298 LOC106344034 LOC106300696 LOC106309204 LOC106304391 LOC106329322 LOC106311107 LOC106332415 LOC106325076 LOC106319151
LOC106299346 LOC106300258 LOC106338412 LOC106318285 LOC106314080 LOC106313412 LOC106341120 LOC106292183 LOC106315068 LOC106307232 LOC106311792 LOC106309752 LOC106327497 LOC106342300 LOC106329434 LOC106344130 LOC106309398 LOC106324439 LOC106296876 LOC106312466 LOC106312289 LOC106306092 LOC106298346 LOC106316147 LOC106335655
LOC106298330 LOC106319034 LOC106317831 LOC106314790 LOC106296254 LOC106319015 LOC106296864 LOC106318283 LOC106306639 LOC106337139 LOC106328986 LOC106299284 LOC106316174 LOC106343755 LOC106325285 LOC106336569 LOC106293751 LOC106296757 LOC106326371 LOC106311766 LOC106318766 LOC106300483 LOC106324751 LOC106293482 LOC106341194
LOC106321018 LOC106327233 LOC106304062 LOC106340485 LOC106337763 LOC106319323 LOC106339730 LOC106325123 LOC106327733 LOC106311327 LOC106326975 LOC106297525 LOC106334355 LOC106317148 LOC106313179 LOC106335750 LOC106341699 LOC106303958 LOC106326095 LOC106293777 LOC106305911 LOC106314382 LOC106335472 LOC106338901 LOC106335895
LOC106335470 LOC106295689 LOC106329908 LOC106337541 LOC106341415 LOC106323646 LOC106294867 LOC106311696 LOC106326754 LOC106318821 LOC106326731 LOC106320243 LOC106294486 LOC106326700 LOC106301750 LOC106317863 LOC106320151 LOC106328963 LOC106320580 LOC106317940 LOC106321604 LOC106312767 LOC106312696 LOC106325347 LOC106333779
LOC106317535 LOC106339187 LOC106310630 LOC106293393 LOC106312154 LOC106299258 LOC106306831 LOC106323466 LOC106340278 LOC106298830 LOC106342688 LOC106331511 LOC106297568 LOC106306564 LOC106338780 LOC106323859 LOC106300936 LOC106308095 LOC106332645 LOC106332535 LOC106305656 LOC106301875 LOC106329241 LOC106324653 LOC106313735
LOC106328483 LOC106331107 LOC106337219 LOC106301634 LOC106323527 LOC106319511 LOC106342372 LOC106304584 LOC106344076 LOC106329334 LOC106344803 LOC106309621 LOC106330945 LOC106314137 LOC106301333 LOC106313691 LOC106307374 LOC106342339 LOC106333404 LOC106330179 LOC106327840 LOC106313675 LOC106299224 LOC106300055 LOC106305040
LOC106332260 LOC106307493 LOC106341151 LOC106331556 LOC106303604 LOC106292845 LOC106292875 LOC106338625 LOC106344215 LOC106328758 LOC106304447 LOC106293118 LOC106324810 LOC106326682 LOC106303424 LOC106311827 LOC106311241 LOC106331717 LOC106296716 LOC106318173 LOC106340618 LOC106336999 LOC106338632 LOC106339821 LOC106293528
LOC106335480 LOC106324488 LOC106336837 LOC106333624 LOC106312662 LOC106339553 LOC106325634 LOC106332780 LOC106308067 LOC106338617 LOC106316824 LOC106342160 LOC106301165 LOC106331148 LOC106312202 LOC106307937 LOC106306501 LOC106316646 LOC106344502 LOC106320685 LOC106340670 LOC106341290 LOC106293266 LOC106322724 LOC106304301
LOC106340234 LOC106294541 LOC106334738 LOC106293039 LOC106342150 LOC106342871 LOC106308883 LOC106299952 LOC106343415 LOC106339207 LOC106309194 LOC106295799 LOC106341911 LOC106315105 LOC106299099 LOC106309135 LOC106330166 LOC106305324 LOC106329511 LOC106337797 LOC106325487 LOC106332025 LOC106309418 LOC106303947 LOC106326261
LOC106294776 LOC106335533 LOC106322498 LOC106320746 LOC106315396 LOC106299609 LOC106335324 LOC106343664 LOC106334812 LOC106334176 LOC106311242 LOC106300437 LOC106292643 LOC106329713 LOC106317202 LOC106293363 LOC106341955 LOC106336776 LOC106315645 LOC106309628 LOC106296353 LOC106324463 LOC106294228 LOC106318268 LOC106313745
LOC106306535 LOC106331603 LOC106301250 LOC106324782 LOC106332989 LOC106317930 LOC106334944 LOC106306769 LOC106326148 LOC106342843 LOC106295173 LOC106313847 LOC106305714 LOC106301903 LOC106335879 LOC106299085 LOC106292683 LOC106294377 LOC106295929 LOC106311263 LOC106337568 LOC106294158 LOC106343930 LOC106292466 LOC106324673
LOC106331760 LOC106307521 LOC106324570 LOC106314285 LOC106311550 LOC106293114 LOC106293051 LOC106337363 LOC106337699 LOC106318422 LOC106343601 LOC106337100 LOC106333453 LOC106337443 LOC106304099 LOC106296474 LOC106327432 LOC106302896 LOC106294997 LOC106307414 LOC106305693 LOC106337202 LOC106313522 LOC106309371 LOC106343911
LOC106334999 LOC106320684 LOC106321383 LOC106310121 LOC106306495 LOC106334658 LOC106321004 LOC106310002 LOC106298138 LOC106299623 LOC106339005 LOC106331499 LOC106303429 LOC106339167 LOC106295020 LOC106302116 LOC106324950 LOC106341941 LOC106311584 LOC106336985 LOC106307294 LOC106317386 LOC106304554 LOC106304064 LOC106306354
LOC106335764 LOC106318064 LOC106303423 LOC106305432 LOC106313300 LOC106328638 LOC106311380 LOC106309912 LOC106335115 LOC106327959 LOC106340279 LOC106317346 LOC106312558 LOC106336315 LOC106325618 LOC106335377 LOC106334761 LOC106294179 LOC106298177 LOC106300642 LOC106312843 LOC106335841 LOC106320897 LOC106324552 LOC106320002
LOC106304527 LOC106337333 LOC106324089 LOC106326049 LOC106334356 LOC106324240 LOC106298896 LOC106305583 LOC106329072 LOC106324318 LOC106294205 LOC106299431 LOC106321114 LOC106311229 LOC106294539 LOC106293212 LOC106302863 LOC106300492 LOC106341391 LOC106325882 LOC106311502 LOC106340922 LOC106310180 LOC106325752 LOC106342007
LOC106345105 LOC106308258 LOC106325286 LOC106319669 LOC106311789 LOC106334664 LOC106323118 LOC106312622 LOC106302080 LOC106295908 LOC106304125 LOC106304415 LOC106338206 LOC106332818 LOC106306189 LOC106340489 LOC106308203 LOC106336841 LOC106343314 LOC106302435 LOC106328119 LOC106304280 LOC106325340 LOC106293323 LOC106340781
LOC106325404 LOC106343440 LOC106303287 LOC106324818 LOC106318571 LOC106315869 LOC106337433 LOC106312389 LOC106308176 LOC106302049 LOC106326891 LOC106342932 LOC106342814 LOC106301608 LOC106333043 LOC106313592 LOC106315415 LOC106303902 LOC106314863 LOC106302328 LOC106323981 LOC106327977 LOC106342998 LOC106296388 LOC106303936
LOC106318351 LOC106311873 LOC106342045 LOC106318878 LOC106344350 LOC106303777 LOC106342530 LOC106312017 LOC106331549 LOC106319209 LOC106314113 LOC106328087 LOC106299720 LOC106306376 LOC106330875 LOC106334468 LOC106328627 LOC106324721 LOC106340718 LOC106340867 LOC106293377 LOC106292407 LOC106307593 LOC106337217 LOC106308092
LOC106331330 LOC106313844 LOC106300384 LOC106307157 LOC106335431 LOC106326609 LOC106314423 LOC106341857 LOC106311988 LOC106303670 LOC106302064 LOC106313806 LOC106325274 LOC106320870 LOC106337180 LOC106292672 LOC106304520 LOC106332768 LOC106315441 LOC106301470 LOC106300157 LOC106295462 LOC106334590 LOC106317964 LOC106307030
LOC106311574 LOC106328981 LOC106313587 LOC106294750 LOC106294886 LOC106324706 LOC106300913 LOC106337032 LOC106319379 LOC106327689 LOC106344982 LOC106336955 LOC106329391 LOC106304401 LOC106339524 LOC106313159 LOC106297281 LOC106318000 LOC106308266 LOC106310927 LOC106336576 LOC106337274 LOC106325504 LOC106341936 LOC106316899
LOC106309760 LOC106344533 LOC106331920 LOC106313652 LOC106328708 LOC106309995 LOC106305577 LOC106325198 LOC106318696 LOC106306571 LOC106304887 LOC106322156 LOC106334888 LOC106305197 LOC106303303 LOC106336937 LOC106324235 LOC106308152 LOC106334071 LOC106344601 LOC106318579 LOC106317773 LOC106304623 LOC106296477 LOC106320108
LOC106340733 LOC106322535 LOC106302294 LOC106298150 LOC106295267 LOC106310063 LOC106303130 LOC106316644 LOC106326814 LOC106316395 LOC106322673 LOC106316447 LOC106294801 LOC106334792 LOC106312196 LOC106334297 LOC106338270 LOC106336188 LOC106315919 LOC106328196 LOC106300357 LOC106325605 LOC106294636 LOC106308501 LOC106333067
LOC106297286 LOC106319699 LOC106295797 LOC106331738 LOC106309545 LOC106304957 LOC106324764 LOC106335085 LOC106316718 LOC106328557 LOC106298259 LOC106313415 LOC106328031 LOC106332741 LOC106293179 LOC106309721 LOC106335748 LOC106300296 LOC106295262 LOC106295915 LOC106322849 LOC106313502 LOC106320446 LOC106305389 LOC106335667
LOC106333342 LOC106305607 LOC106338955 LOC106295010 LOC106306702 LOC106326347 LOC106345038 LOC106314306 LOC106308195 LOC106311526 LOC106293871 LOC106337187 LOC106330377 LOC106311021 LOC106310632 LOC106307753 LOC106293726 LOC106321478 LOC106325541 LOC106333327 LOC106311937 LOC106310480 LOC106317623 LOC106295782 LOC106336836
LOC106310268 LOC106324182 LOC106320866 LOC106329926 LOC106295550 LOC106342887 LOC106314641 LOC106300524 LOC106297756 LOC106335644 LOC106293459 LOC106302645 LOC106338084 LOC106314272 LOC106293057 LOC106328094 LOC106313076 LOC106300172 LOC106296682 LOC106320300 LOC106298967 LOC106318912 LOC106298926 LOC106293918 LOC106341564
LOC106322670 LOC106320304 LOC106306707 LOC106312118 LOC106320676 LOC106310260 LOC106321325 LOC106303339 LOC106305775 LOC106334485 LOC106325263 LOC106323349 LOC106303926 LOC106310264 LOC106341888 LOC106292724 LOC106338353 LOC106294577 LOC106322537 LOC106320537 LOC106327070 LOC106337009 LOC106312303 LOC106308647 LOC106332985
LOC106336505 LOC106322473 LOC106306785 LOC106298642 LOC106332613 LOC106324333 LOC106326626 LOC106315576 LOC106340445 LOC106321185 LOC106301020 LOC106328902 LOC106316251 LOC106335821 LOC106313929 LOC106312062 LOC106318187 LOC106344158 LOC106292956 LOC106295456 LOC106325007 LOC106327320 LOC106293207 LOC106338879 LOC106333380
LOC106310075 LOC106325420 LOC106341537 LOC106328241 LOC106318154 LOC106325121 LOC106293888 LOC106341318 LOC106317695 LOC106308131 LOC106324662 LOC106335963 LOC106293164 LOC106341218 LOC106294624 LOC106317857 LOC106327842 LOC106309481 LOC106325971 LOC106312578 LOC106317344 LOC106316368 LOC106311363 LOC106314173 LOC106336671
LOC106300844 LOC106342146 LOC106302057 LOC106293208 LOC106315467 LOC106332269 LOC106318584 LOC106301136 LOC106317201 LOC106325314 LOC106325520 LOC106309843 LOC106305174 LOC106316735 LOC106318589 LOC106311355 LOC106306284 LOC106301620 LOC106312826 LOC106332683 LOC106296400 LOC106335217 LOC106335708 LOC106300905 LOC106309538
LOC106294419 LOC106335192 LOC106338826 LOC106298270 LOC106308220 trnP LOC106295343 LOC106337236 LOC106302518 LOC106294794 LOC106299966 LOC106342765 LOC106295209 LOC106298879 LOC106332191 LOC106341866 LOC106306856 LOC106333479 LOC106296560 LOC106294696 LOC106323160 LOC106299407 LOC106337110 LOC106305109 LOC106337782
LOC106325464 LOC106316657 LOC106315639 LOC106329544 LOC106339035 LOC106344566 LOC106337570 LOC106330854 LOC106328127 LOC106304298 LOC106307222 LOC106300376 LOC106335404 LOC106343967 LOC106332511 LOC106303344 LOC106312333 LOC106294523 LOC106334785 LOC106297063 LOC106300071 LOC106331575 LOC106315279 LOC106326111 LOC106335340
LOC106344679 LOC106344704 LOC106311653 LOC106325046 LOC106297279 LOC106307765 LOC106335214 LOC106334845 LOC106296885 LOC106327943 LOC106338748 LOC106295868 LOC106320508 LOC106329526 LOC106318157 LOC106296104 LOC106328296 LOC106319014 LOC106322642 LOC106339486 LOC106320073 LOC106300857 LOC106334561 LOC106319298 LOC106326299
LOC106302274 LOC106325836 LOC106316427 LOC106323732 LOC106304808 LOC106312058 LOC106313315 LOC106314741 LOC106303565 LOC106335469 LOC106338976 LOC106326045 LOC106320252 LOC106314699 LOC106314828 LOC106333025 LOC106343112 LOC106339304 LOC106338077 LOC106326503 LOC106315843 LOC106296643 LOC106305697 LOC106298905 LOC106300351
LOC106298772 LOC106345016 LOC106312373 LOC106318907 LOC106293214 LOC106343922 LOC106304860 LOC106307130 LOC106330534 LOC106328810 LOC106301237 LOC106320189 LOC106305992 LOC106318302 LOC106307661 LOC106323940 LOC106306410 LOC106334447 LOC106313265 LOC106298643 LOC106329017 LOC106316647 LOC106295975 LOC106297589 LOC106342501
LOC106305329 LOC106340212 LOC106337320 LOC106315298 LOC106292800 LOC106312762 LOC106327302 LOC106325511 LOC106315047 LOC106344244 LOC106329209 LOC106320899 LOC106341808 LOC106319193 LOC106309150

Regulon: LOC106316671 targets
